Glycine and Serine Metabolism in Streptomyces rimosus subsp rimosus NRRL ISP 5260
Subsystem of EMBL GEMs Streptomyces rimosus subsp rimosus NRRL ISP 5260, a genome-scale metabolic model of Streptomyces rimosus subsp rimosus NRRL ISP 5260. It holds 10 reactions and 17 genes.
The model file names no subsystems; reactions are grouped by the subsystem or pathway that their identifiers have in BiGG, VMH, KEGG or MetaCyc, so a group may be only a fragment of its pathway.

1. D-serine dehydrogenase (DSERDHr)
   Nicotinamide adenine dinucleotide phosphate + D-Serine <=> 2-Aminomalonate semialdehyde + H+ + Nicotinamide adenine dinucleotide phosphate - reduced  (cytosol)
   Genes: WP_003980973.1

2. L-serine dehydrogenase (LSERDHr), EC 1.1.1.276
   Nicotinamide adenine dinucleotide phosphate + L-Serine <=> 2-Aminomalonate semialdehyde + H+ + Nicotinamide adenine dinucleotide phosphate - reduced  (cytosol)
   Genes: WP_003980973.1 or WP_003984537.1

3. Glycerate kinase (GLYCK2), EC 2.7.1.31
   ATP + (R)-Glycerate => D-Glycerate 2-phosphate + ADP + H+  (cytosol)
   Genes: WP_030179835.1

4. Phosphoglycerate dehydrogenase (PGCD), EC 1.1.1.95
   3-Phospho-D-glycerate + Nicotinamide adenine dinucleotide => 3-Phosphohydroxypyruvate + H+ + Nicotinamide adenine dinucleotide - reduced  (cytosol)
   Genes: WP_003982482.1 or WP_003984595.1 or WP_003986034.1

5. Phosphoserine transaminase (PSERT), EC 2.6.1.52
   3-Phosphohydroxypyruvate + L-Glutamate => 2-Oxoglutarate + O-Phospho-L-serine  (cytosol)
   Genes: WP_003981869.1 or WP_003983694.1

6. Phosphoserine phosphatase (L-serine) (PSP_L), EC 3.1.3.3
   H2O + O-Phospho-L-serine => Phosphate + L-Serine  (cytosol)
   Genes: WP_003980938.1 or WP_003985783.1

7. Glycine hydroxymethyltransferase, reversible (GHMT2r), EC 2.1.2.1
   L-Serine + 5,6,7,8-Tetrahydrofolate <=> Glycine + H2O + 5,10-Methylenetetrahydrofolate  (cytosol)
   Genes: WP_003982868.1 or WP_003983221.1

8. Glycine C-acetyltransferase (GLYAT), EC 2.3.1.37
   Acetyl-CoA + Glycine <=> L-2-Amino-3-oxobutanoate + Coenzyme A  (cytosol)
   Genes: WP_003981696.1

9. L-serine deaminase (SERD_L), EC 4.3.1.19
   L-Serine => Ammonium + Pyruvate  (cytosol)
   Genes: WP_003981947.1 or WP_003982870.1 or WP_003986058.1

10. L-threonine dehydrogenase (THRD), EC 1.1.1.103
   Nicotinamide adenine dinucleotide + L-Threonine => L-2-Amino-3-oxobutanoate + H+ + Nicotinamide adenine dinucleotide - reduced  (cytosol)
   Genes: WP_003984944.1